# Vesicle trafficking > Golgi-ER retrograde trafficking > vesicle tethering > DSL1 tethering complex > component MIP3

Organism: Tripterygium wilfordii
Source: MapMan bin assignment (PLAZA 5.0)

Genes assigned to this bin (1):
- TWI38G0436

Identifier: 22.2.3.2.4
Parent bin: Vesicle trafficking > Golgi-ER retrograde trafficking > vesicle tethering > DSL1 tethering complex
